Organism: Aspergillus felis. Proteins placed by automatic annotation (unreviewed entries).

Sub-pathway: dehydro-D-arabinono-1,4-lactone from D-arabinose
Step 2 of 2: D-arabinono-1,4-lactone oxidase (EC 1.1.3.37). Genes: CNMCM7691_006443 (A0A8H6PUG0)
  D-arabinono-1,4-lactone + O2 = dehydro-D-arabinono-1,4-lactone + H2O2 + H(+) [RHEA:23756]

Pathway: D-erythroascorbate biosynthesis (cofactor biosynthesis) in Aspergillus felis.
